DNA replication in Sandarakinorhabdus fusca

Class: Genetic information processing. Proteins placed by automatic annotation (unreviewed entries).

Member: ribonucleoside-diphosphate reductase (EC 1.17.4.1). Genes: F3168_15750 (A0A7C9KYB3), F3168_15755 (A0A7C9KYT9)
  a 2'-deoxyribonucleoside 5'-diphosphate + [thioredoxin]-disulfide + H2O = a ribonucleoside 5'-diphosphate + [thioredoxin]-dithiol [RHEA:23252]
